IMP biosynthesis via salvage pathway in Devosia riboflavina

Class: Purine metabolism. Proteins placed by automatic annotation (unreviewed entries).

Sub-pathway: IMP from hypoxanthine
Step 1 of 1: hypoxanthine phosphoribosyltransferase (EC 2.4.2.8). Genes: JP75_22830 (A0A087LX59)
  GMP + diphosphate = guanine + 5-phospho-alpha-D-ribose 1-diphosphate [RHEA:25424]
  IMP + diphosphate = hypoxanthine + 5-phospho-alpha-D-ribose 1-diphosphate [RHEA:17973]
